Clusters of the STRING functional association network
Organism: Rhodococcus rhodochrous

Thiolase, C-terminal domain, and Acyl-CoA dehydrogenase, C-terminal domain: GCA_000716895_02147, GCA_000716895_02149, GCA_000716895_02161, GCA_000716895_02162, GCA_000716895_05608
Riboflavin metabolic process, and NusB family: whiA, NCTC630_01005, GCA_000716895_01494, GCA_000716895_01496, GCA_000716895_01497, ribBA, ribC, GCA_000716895_01500, GCA_000716895_01502, rsmB, GCA_000716895_03522, GCA_000716895_04901, rlmN
Mixed, incl. Leucine catabolic process, and Oxaloacetate metabolic process: citE, NCTC630_05699, NCTC630_05700, GCA_000716895_05867, NCTC630_05702
Mixed, incl. Fatty acid synthase activity, and Biotin carboxylase C-terminal domain: GCA_000716895_00588, accA1_1, GCA_000716895_00994, GCA_000716895_01017, GCA_000716895_01018, GCA_000716895_01323, GCA_000716895_01352, GCA_000716895_01831, accd6, fabF, GCA_000716895_02387, GCA_000716895_02941, GCA_000716895_04246, GCA_000716895_05084, GCA_000716895_05085, GCA_000716895_05113, GCA_000716895_05244, GCA_000716895_05359, GCA_000716895_05360, GCA_000716895_05638
Mixed, incl. 3-oxoacyl-[acyl-carrier-protein] synthase activity, and Biotin carboxylase C-terminal domain: GCA_000716895_00588, accA1_1, GCA_000716895_00994, GCA_000716895_01323, GCA_000716895_01352, GCA_000716895_01831, accd6, fabF, GCA_000716895_02941, GCA_000716895_04246, GCA_000716895_05084, GCA_000716895_05085, GCA_000716895_05113, GCA_000716895_05244, GCA_000716895_05638
Riboflavin metabolic process: ribBA, ribC, GCA_000716895_01500, GCA_000716895_03522, GCA_000716895_04901
CoA carboxylase activity, and Beta-ketoacyl-acyl-carrier-protein synthase III activity: accA1_1, accd6, fabF, GCA_000716895_02941, GCA_000716895_05084, GCA_000716895_05085
Mixed, incl. Carboxyl transferase domain, and Acetyltransferase (GNAT) family: GCA_000716895_00588, GCA_000716895_01323, GCA_000716895_04246, GCA_000716895_05113, GCA_000716895_05244, GCA_000716895_05638
Beta-ketoacyl synthase, N-terminal domain, and enoyl-CoA hydratase activity: GCA_000716895_02179, GCA_000716895_02195, GCA_000716895_02206, GCA_000716895_03335, GCA_000716895_05676
Mixed, incl. Aldehyde dehydrogenase (NAD+) activity, and Thiolase, N-terminal domain: GCA_000716895_03397, GCA_000716895_03398, GCA_000716895_03399, GCA_000716895_03400, GCA_000716895_03401
Mixed, incl. Estradiol 17-beta-dehydrogenase activity, and Polyketide cyclase / dehydrase and lipid transport: GCA_000716895_04046, NCTC630_02867, GCA_000716895_04048, GCA_000716895_04049, pcaF_1
Mixed, incl. N-terminal half of MaoC dehydratase, and Zinc-binding dehydrogenase: GCA_000716895_00234, GCA_000716895_00235, GCA_000716895_00236, GCA_000716895_05675, GCA_000716895_05677, GCA_000716895_05680
Mixed, incl. 3-hydroxyacyl-[acyl-carrier-protein] dehydratase activity, and C-acetyltransferase activity: GCA_000716895_01631, GCA_000716895_01632, GCA_000716895_01633, GCA_000716895_01634, GCA_000716895_01637
Mixed, incl. 3-hydroxyacyl-CoA dehydratase activity, and Rubredoxin-like zinc ribbon domain (DUF35_N): GCA_000716895_06107, GCA_000716895_06108, GCA_000716895_06110, GCA_000716895_06111, GCA_000716895_06114, GCA_000716895_06115
Mixed, incl. Riboflavin synthase complex, and LPPG:FO 2-phospho-L-lactate transferase activity: whiA, NCTC630_01005, GCA_000716895_01494, GCA_000716895_01496, GCA_000716895_01497, GCA_000716895_01502
Mixed, incl. 3-hydroxyacyl-CoA dehydratase activity, and HpcH/HpaI aldolase/citrate lyase family: GCA_000716895_02140, GCA_000716895_02141, GCA_000716895_02143, GCA_000716895_02144, GCA_000716895_02145, GCA_000716895_02146
Mixed, incl. Acetate CoA-transferase activity, and Pentose and glucuronate interconversions: GCA_000716895_00225, GCA_000716895_00226, GCA_000716895_00227, GCA_000716895_00228, GCA_000716895_00229
Mixed, incl. Estradiol 17-beta-dehydrogenase activity, and Rubredoxin-like zinc ribbon domain (DUF35_N): GCA_000716895_00871, GCA_000716895_01626, GCA_000716895_03899, GCA_000716895_03900, GCA_000716895_03906
Mixed, incl. Cholesterol metabolic process, and Acyl-CoA dehydrogenase, C-terminal domain: GCA_000716895_00988, GCA_000716895_01594, fadD19, echA19, GCA_000716895_01683, GCA_000716895_01684, lvr_4, GCA_000716895_01686, GCA_000716895_01687, menB_3, GCA_000716895_01689, GCA_000716895_01690, GCA_000716895_01691, NCTC630_04615, GCA_000716895_01782, GCA_000716895_01783, GCA_000716895_01784, GCA_000716895_01785, GCA_000716895_01786, kstR_2, GCA_000716895_03898, GCA_000716895_04716, GCA_000716895_04717, GCA_000716895_04718, GCA_000716895_04722, GCA_000716895_04723, GCA_000716895_04724, GCA_000716895_04725, GCA_000716895_04729, GCA_000716895_04730, GCA_000716895_04773, GCA_000716895_05515, GCA_000716895_05516, GCA_000716895_05517, GCA_000716895_05518, GCA_000716895_05519, GCA_000716895_05520, GCA_000716895_05521, NCTC630_04565, catJ_2, gctA, GCA_000716895_05555, GCA_000716895_05556
Mixed, incl. Cholesterol metabolic process, and Estradiol 17-beta-dehydrogenase activity: GCA_000716895_00988, GCA_000716895_01594, fadD19, echA19, NCTC630_04615, GCA_000716895_01782, GCA_000716895_01783, GCA_000716895_01784, GCA_000716895_01785, GCA_000716895_01786, kstR_2, GCA_000716895_03898, GCA_000716895_04716, GCA_000716895_04717, GCA_000716895_04718, GCA_000716895_04722, GCA_000716895_04723, GCA_000716895_04724, GCA_000716895_04725, GCA_000716895_04729, GCA_000716895_04730, GCA_000716895_04773, GCA_000716895_05515, GCA_000716895_05516, GCA_000716895_05517, GCA_000716895_05518, GCA_000716895_05519, GCA_000716895_05520, GCA_000716895_05521, NCTC630_04565, catJ_2, gctA, GCA_000716895_05555, GCA_000716895_05556
Sterol catabolic process, and Estradiol 17-beta-dehydrogenase activity: GCA_000716895_00988, GCA_000716895_03898, GCA_000716895_04716, GCA_000716895_04717, GCA_000716895_04718, GCA_000716895_04722, GCA_000716895_04723, GCA_000716895_04724, GCA_000716895_04725, GCA_000716895_05515, GCA_000716895_05516, GCA_000716895_05517, GCA_000716895_05518, GCA_000716895_05519, GCA_000716895_05520, GCA_000716895_05521, NCTC630_04565, catJ_2, gctA, GCA_000716895_05555, GCA_000716895_05556
Sterol catabolic process, and Estradiol 17-beta-dehydrogenase activity: GCA_000716895_03898, GCA_000716895_04716, GCA_000716895_04717, GCA_000716895_04718, GCA_000716895_04722, GCA_000716895_04723, GCA_000716895_04724, GCA_000716895_04725, GCA_000716895_05521, NCTC630_04565, catJ_2, gctA, GCA_000716895_05555, GCA_000716895_05556
CoA-transferase activity, and Nitronate monooxygenase: GCA_000716895_05521, NCTC630_04565, catJ_2, gctA, GCA_000716895_05555
Sterol catabolic process, and Acyl-CoA dehydrogenase, C-terminal domain: GCA_000716895_04716, GCA_000716895_04717, GCA_000716895_04718, GCA_000716895_04722, GCA_000716895_04723, GCA_000716895_04724, GCA_000716895_04725
Mixed, incl. N-terminal half of MaoC dehydratase, and MaoC like domain: GCA_000716895_05515, GCA_000716895_05516, GCA_000716895_05517, GCA_000716895_05518, GCA_000716895_05519, GCA_000716895_05520
Mixed, incl. Fatty acid beta-oxidation using acyl-CoA dehydrogenase, and Malonyltransferase activity: GCA_000716895_01594, fadD19, echA19, NCTC630_04615, GCA_000716895_01782, GCA_000716895_01783, GCA_000716895_01784, GCA_000716895_01785, GCA_000716895_01786, kstR_2, GCA_000716895_04773
Fatty acid beta-oxidation using acyl-CoA dehydrogenase, and C-acetyltransferase activity: NCTC630_04615, GCA_000716895_01782, GCA_000716895_01783, GCA_000716895_01784, GCA_000716895_01785
Mixed, incl. acyl-CoA dehydrogenase activity, and Acyl-CoA dehydrogenase, C-terminal domain: lvr_4, GCA_000716895_01687, menB_3, GCA_000716895_01689, GCA_000716895_01690, GCA_000716895_01691
Mixed, incl. Cobalamin binding, and Glyoxalase-like domain: GCA_000716895_01094, mutB_1, GCA_000716895_01406, GCA_000716895_01648, GCA_000716895_02501, GCA_000716895_02657, GCA_000716895_05912, GCA_000716895_05933, GCA_000716895_05934, NCTC630_03952
Phenylalanine, tyrosine and tryptophan biosynthesis, and Histidine biosynthetic process: GCA_000716895_00095, trpA, trpB, trpC, trpE, hisI, hisF, GCA_000716895_00164, hisA, hisH, hisB, hisC1, hisD, GCA_000716895_00177, GCA_000716895_00178, GCA_000716895_00325, hisN, GCA_000716895_00538, GCA_000716895_01068, hisE, hisG, GCA_000716895_01532, aroB, GCA_000716895_01534, aroF, GCA_000716895_01699, GCA_000716895_02059, GCA_000716895_02060, GCA_000716895_02061, GCA_000716895_02062, GCA_000716895_02063, GCA_000716895_02064, GCA_000716895_02830, NCTC630_05757, GCA_000716895_03599, GCA_000716895_03913, GCA_000716895_03927, GCA_000716895_04015, pabA, GCA_000716895_04928, GCA_000716895_05053, GCA_000716895_05238
Cobalamin binding, and Glyoxalase-like domain: mutB_1, GCA_000716895_05912, GCA_000716895_05933, GCA_000716895_05934, NCTC630_03952
Phenylalanine, tyrosine and tryptophan biosynthesis, and Histidine biosynthetic process: GCA_000716895_00095, trpA, trpB, trpC, trpE, hisI, hisF, GCA_000716895_00164, hisA, hisH, hisB, hisC1, hisD, GCA_000716895_00325, hisN, GCA_000716895_00538, GCA_000716895_01068, hisE, hisG, GCA_000716895_01532, aroB, GCA_000716895_01534, aroF, GCA_000716895_01699, GCA_000716895_02830, NCTC630_05757, GCA_000716895_03599, GCA_000716895_03913, GCA_000716895_03927, GCA_000716895_04015, pabA, GCA_000716895_04928, GCA_000716895_05053
Mixed, incl. Acyl-CoA dehydrogenase N terminal , and 3-hydroxyacyl-CoA dehydratase activity: GCA_000716895_01093, GCA_000716895_02622, GCA_000716895_03422, GCA_000716895_05702, GCA_000716895_05703
Aromatic amino acid family biosynthetic process: trpC, trpE, GCA_000716895_00325, GCA_000716895_00538, GCA_000716895_01068, GCA_000716895_01532, aroB, GCA_000716895_01534, aroF, GCA_000716895_01699, GCA_000716895_02830, NCTC630_05757, GCA_000716895_03913, GCA_000716895_04015, pabA, GCA_000716895_04928, GCA_000716895_05053
Chorismate metabolic process: GCA_000716895_00538, GCA_000716895_01532, aroB, GCA_000716895_01534, aroF, GCA_000716895_02830, NCTC630_05757, GCA_000716895_03913, GCA_000716895_04015, GCA_000716895_04928, GCA_000716895_05053
Mixed, incl. Nitronate monooxygenase, and Biosynthesis of vancomycin group antibiotics: GCA_000716895_01335, GCA_000716895_02515, fabG_17, GCA_000716895_02517, GCA_000716895_05246, GCA_000716895_05247, GCA_000716895_05251, GCA_000716895_05256, GCA_000716895_05671, GCA_000716895_05699
Mixed, incl. Biosynthesis of vancomycin group antibiotics, and alpha-Linolenic acid metabolism: GCA_000716895_01335, GCA_000716895_02515, fabG_17, GCA_000716895_02517, GCA_000716895_05246
Chorismate biosynthetic process: GCA_000716895_00538, GCA_000716895_01532, GCA_000716895_01534, aroF, GCA_000716895_04928, GCA_000716895_05053
Mixed, incl. Estradiol 17-beta-dehydrogenase activity, and Thioesterase superfamily: GCA_000716895_02093, GCA_000716895_02094, GCA_000716895_02095, GCA_000716895_02097, GCA_000716895_02098
Mixed, incl. Evasion of host immune response, and Acyl-CoA dehydrogenase, N-terminal domain: GCA_000716895_02202, GCA_000716895_02203, GCA_000716895_02412, GCA_000716895_02414, GCA_000716895_02415, GCA_000716895_02416, fabG_18, GCA_000716895_02418, GCA_000716895_02419, GCA_000716895_02420, GCA_000716895_02421, GCA_000716895_02422, GCA_000716895_02423, GCA_000716895_04921, GCA_000716895_05242, GCA_000716895_05243, GCA_000716895_05245, GCA_000716895_05317
